MapMan bin: Cell cycle organisation > cell cycle control > regulation > regulatory factor (FBL17)
Species: Elaeis guineensis
Database: MapMan bin assignment (PLAZA 5.0)
Identifier: 13.1.2.5
Parent bin: Cell cycle organisation > cell cycle control > regulation

Genes assigned to this bin (2):
- p5.00_sc00072_p0044
- p5.00_sc00127_p0060
